L-serine biosynthesis in Xenorhabdus vietnamensis

Class: Amino-acid biosynthesis. Proteins placed by automatic annotation (unreviewed entries).

Sub-pathway: L-serine from 3-phospho-D-glycerate
Step 1 of 3: phosphoglycerate dehydrogenase (EC 1.1.1.95); 2-oxoglutarate reductase (EC 1.1.1.399). Genes: Xvie_01415 (A0A1Y2SEN6)
  (2R)-3-phosphoglycerate + NAD(+) = 3-phosphooxypyruvate + NADH + H(+) [RHEA:12641]
  (R)-2-hydroxyglutarate + NAD(+) = 2-oxoglutarate + NADH + H(+) [RHEA:49612]
Step 2 of 3: phosphoserine transaminase (EC 2.6.1.52). Genes: serC (D3YJ86), serC (Xvie_03244, A0A1Y2SBU0)
  O-phospho-L-serine + 2-oxoglutarate = 3-phosphooxypyruvate + L-glutamate [RHEA:14329]
  4-(phosphooxy)-L-threonine + 2-oxoglutarate = (R)-3-hydroxy-2-oxo-4-phosphooxybutanoate + L-glutamate [RHEA:16573]
Step 3 of 3: phosphoserine phosphatase (EC 3.1.3.3). Genes: Xvie_00127 (A0A1Y2SI54)
  O-phospho-L-serine + H2O = L-serine + phosphate [RHEA:21208]
  O-phospho-D-serine + H2O = D-serine + phosphate [RHEA:24873]
